Organism: Brachypodium distachyon
Source: MapMan bin assignment (PLAZA 5.0)

Genes assigned to this bin (1):
- LOC100823018 (probable signal peptidase complex subunit 2)

MapMan bin: Protein modification > targeting peptide maturation > endomembrane system > SPC endoplasmic signal peptidase complex > component SPCs2
Identifier: 18.11.1.1.3
Parent bin: Protein modification > targeting peptide maturation > endomembrane system > SPC endoplasmic signal peptidase complex
